L-rhamnose metabolism in Tritonibacter horizontis

Class: Carbohydrate metabolism. Proteins placed by automatic annotation (unreviewed entries).

Member: L-rhamnose mutarotase (EC 5.1.3.32). Genes: rhaM (TRIHO_33570, A0A132BUE1)
  alpha-L-rhamnose = beta-L-rhamnose [RHEA:25584]
